A KEGG organism pathway
Organism: Chryseobacterium bernardetii (Prokaryotes > Bacteria > Bacteroidota > Chryseobacterium)
Genes are placed on KEGG's reference pathway by orthology. The organism may not use every step.

[Reaction sequence 1]
(1) Pyruvate + Thiamin diphosphate => 2-(alpha-Hydroxyethyl)thiamine diphosphate. Pyruvate + Thiamin diphosphate <=> 2-(alpha-Hydroxyethyl)thiamine diphosphate + CO2 (R00014, EC 1.2.4.1). Catalysed by pyruvate dehydrogenase E1 component subunit alpha: pdhA (EG339_16800); pyruvate dehydrogenase E1 component subunit beta: EG339_00410.
(2) 2-(alpha-Hydroxyethyl)thiamine diphosphate + Enzyme N6-(lipoyl)lysine <=> [Dihydrolipoyllysine-residue acetyltransferase] S-acetyldihydrolipoyllysine + Thiamin diphosphate (R03270, EC 1.2.4.1). Catalysed by pyruvate dehydrogenase E1 component subunit alpha: pdhA; pyruvate dehydrogenase E1 component subunit beta: EG339_00410.
(3) [Dihydrolipoyllysine-residue acetyltransferase] S-acetyldihydrolipoyllysine <=> Acetyl-CoA + Enzyme N6-(dihydrolipoyl)lysine. Acetyl-CoA + Enzyme N6-(dihydrolipoyl)lysine <=> CoA + [Dihydrolipoyllysine-residue acetyltransferase] S-acetyldihydrolipoyllysine (R02569, EC 2.3.1.12). Catalysed by pyruvate dehydrogenase E2 component (dihydrolipoyllysine-residue acetyltransferase): EG339_16805.
Alternative to steps 1-3: Pyruvate => Acetyl-CoA. Pyruvate + CoA + NAD+ <=> Acetyl-CoA + CO2 + NADH + H+ (R00209, EC 1.2.1.104). Catalysed by pyruvate dehydrogenase E1 component subunit alpha: pdhA; pyruvate dehydrogenase E1 component subunit beta: EG339_00410; dihydrolipoyl dehydrogenase: lpdA (EG339_19505), lpdA (EG339_21865); pyruvate dehydrogenase E2 component (dihydrolipoyllysine-residue acetyltransferase): EG339_16805.
(4) Enzyme N6-(dihydrolipoyl)lysine <=> Enzyme N6-(lipoyl)lysine. Enzyme N6-(dihydrolipoyl)lysine + NAD+ <=> Enzyme N6-(lipoyl)lysine + NADH + H+ (R07618, EC 1.8.1.4). Catalysed by dihydrolipoyl dehydrogenase: lpdA.

[Reaction sequence 2]
(1) Phosphoenolpyruvate + CO2 => Oxaloacetate. Orthophosphate + Oxaloacetate <=> H2O + Phosphoenolpyruvate + CO2 (R00345, EC 4.1.1.31). Catalysed by phosphoenolpyruvate carboxylase: EG339_14690.
(2) Oxaloacetate <=> (S)-Malate. (S)-Malate + NAD+ <=> Oxaloacetate + NADH + H+ (R00342, EC 1.1.1.37). Catalysed by malate dehydrogenase: EG339_23635.

[Further reactions]
(S)-Malate <=> Pyruvate + CO2. (S)-Malate + NADP+ <=> Pyruvate + CO2 + NADPH + H+ (R00216, EC 1.1.1.40). Catalysed by malate dehydrogenase (oxaloacetate-decarboxylating)(NADP+): EG339_08790.
Phosphoenolpyruvate => Pyruvate. ATP + Pyruvate <=> ADP + Phosphoenolpyruvate (R00200, EC 2.7.1.40). Catalysed by pyruvate kinase: pyk (EG339_03020).
Acetate <=> Acetyl adenylate. ATP + Acetate <=> Diphosphate + Acetyl adenylate (R00316, EC 6.2.1.1). Catalysed by acetyl-CoA synthetase: acs (EG339_14850).
Acetyl adenylate <=> Acetyl-CoA. Acetyl adenylate + CoA <=> AMP + Acetyl-CoA (R00236, EC 6.2.1.1). Catalysed by acetyl-CoA synthetase: acs.
Acetyl-CoA => Acetoacetyl-CoA. 2 Acetyl-CoA <=> CoA + Acetoacetyl-CoA (R00238, EC 2.3.1.9). Catalysed by acetyl-CoA C-acetyltransferase: EG339_06720, EG339_16870, EG339_18985.
Acetyl-CoA => (S)-Malate. (S)-Malate + CoA <=> Acetyl-CoA + H2O + Glyoxylate (R00472, EC 2.3.3.9). Catalysed by malate synthase: aceB (EG339_00590).
Pyruvate => Acetate. Pyruvate + Ubiquinone + H2O <=> Acetate + Ubiquinol + CO2 (R03145, EC 1.2.5.1). Catalysed by pyruvate dehydrogenase (quinone): EG339_04765.
Acetate <=> Acetyl-CoA. Succinyl-CoA + Acetate <=> Acetyl-CoA + Succinate (R10343, EC 2.8.3.18). Catalysed by succinyl-CoA:acetate CoA-transferase: EG339_10505.
Acetyl-CoA => Malonyl-CoA. ATP + Acetyl-CoA + HCO3- <=> ADP + Orthophosphate + Malonyl-CoA (R00742, EC 6.4.1.2). Catalysed by acetyl-CoA carboxylase, biotin carboxylase subunit: accC (EG339_03425); acetyl-CoA carboxylase carboxyl transferase subunit alpha: EG339_03475; acetyl-CoA carboxylase carboxyl transferase subunit beta: accD (EG339_05840); acetyl-CoA carboxylase biotin carboxyl carrier protein: accB (EG339_03420).
Acetyl-CoA => alpha-Isopropylmalate. alpha-Isopropylmalate + CoA <=> Acetyl-CoA + 3-Methyl-2-oxobutanoic acid + H2O (R01213, EC 2.3.3.13). Catalysed by 2-isopropylmalate synthase: EG339_17770.
Oxaloacetate <=> Phosphoenolpyruvate. ATP + Oxaloacetate <=> ADP + Phosphoenolpyruvate + CO2 (R00341, EC 4.1.1.49). Catalysed by phosphoenolpyruvate carboxykinase (ATP): pckA (EG339_07405).
Phosphoenolpyruvate => Pyruvate. Nucleoside triphosphate + Pyruvate <=> NDP + Phosphoenolpyruvate (R02320, EC 2.7.1.40). Catalysed by pyruvate kinase: pyk.
(S)-Malate <=> Fumarate. (S)-Malate <=> Fumarate + H2O (R01082, EC 4.2.1.2). Catalysed by fumarate hydratase, class I: EG339_04645; fumarate hydratase, class II: fumC (EG339_04650).
(S)-Malate <=> Oxaloacetate. (S)-Malate + FAD <=> Oxaloacetate + FADH2 (R01257, EC 1.1.5.4). Catalysed by malate dehydrogenase (quinone): mqo (EG339_09800).
Ethanol <=> Acetaldehyde. Ethanol + NADP+ <=> Acetaldehyde + NADPH + H+ (R00746, EC 1.1.1.2). Catalysed by alcohol dehydrogenase (NADP+): EG339_02305, EG339_11125.
Acetaldehyde <=> Acetate. Acetaldehyde + NAD+ + H2O <=> Acetate + NADH + H+ (R00710, EC 1.2.1.3). Catalysed by aldehyde dehydrogenase (NAD+): EG339_19210.
Acetaldehyde <=> Acetate. Acetaldehyde + NADP+ + H2O <=> Acetate + NADPH + H+ (R00711, EC 1.2.1.-). Catalysed by aldehyde dehydrogenase: EG339_23280.
Ethanol <=> Acetaldehyde. Ethanol + NAD+ <=> Acetaldehyde + NADH + H+ (R00754, EC 1.1.1.1). Catalysed by alcohol dehydrogenase, propanol-preferring: adhP (EG339_23275).
(R)-S-Lactoylglutathione => (R)-Lactate. (R)-S-Lactoylglutathione + H2O <=> Glutathione + (R)-Lactate (R01736, EC 3.1.2.6). Catalysed by hydroxyacylglutathione hydrolase: EG339_00905.
(R)-S-Lactoylglutathione <=> Methylglyoxal. (R)-S-Lactoylglutathione <=> Glutathione + Methylglyoxal (R02530, EC 4.4.1.5). Catalysed by lactoylglutathione lyase: EG339_09550, EG339_23595.

[Other genes on the map]
EG339_04785: MBL fold metallo-hydrolase
EG339_10530: NADP-dependent oxidoreductase
EG339_21465: MBL fold metallo-hydrolase

This pathway is Pyruvate metabolism - Chryseobacterium bernardetii.
KEGG pathway cben00620
Class: Metabolism > Carbohydrate metabolism

[Modules complete in this genome]
CAM (Crassulacean acid metabolism), dark (M00168)
Pyruvate oxidation, pyruvate => acetyl-CoA (M00307)
